Murein Recycling in Bacillus panaciterrae DSM 19096
Subsystem of EMBL GEMs Bacillus panaciterrae DSM 19096, a genome-scale metabolic model of Bacillus panaciterrae DSM 19096. It holds 4 reactions and 5 genes.
The model file names no subsystems; reactions are grouped by the subsystem or pathway that their identifiers have in BiGG, VMH, KEGG or MetaCyc, so a group may be only a fragment of its pathway.

1. L-alanyl-gamma-L-glutamate peptidase, EC 3.4.13.18
   L-alanine-L-glutamate + H2O => L-Alanine + L-Glutamate  (cytosol)
   Genes: WP_028400217.1

2. Murein L,D-endopeptidase (murein5px3p) (periplasm)
   H2O + Two disacharide linked murein units, pentapeptide corsslinked tripeptide (A2pm->A2pm) (middle of chain) => Two linked disacharide pentapeptide and tripeptide murein units (uncrosslinked, middle of chain)  (periplasm)
   Genes: WP_028399029.1 or WP_028399046.1 or WP_028400455.1 or WP_028402454.1

3. Murein lytic transglycosylase (murein3p3p) (periplasm)
   Two linked disacharide tripeptide murein units (uncrosslinked, middle of chain) => 2 N-Acetyl-D-glucosamine(anhydrous)N-Acetylmuramyl-tripeptide  (periplasm)

4. N-Acetyl-D-glucosamine(anhydrous)N-Acetylmuramyl-tripeptide amidase (periplasm)
   N-Acetyl-D-glucosamine(anhydrous)N-Acetylmuramyl-tripeptide + H2O => L-alanine-D-glutamate-meso-2,6-diaminoheptanedioate + N-Acetyl-D-glucosamine(anhydrous)N-Acetylmuramic acid  (periplasm)